Path2Models BMID000000141600: Thiamine metabolism
Organism: Pyrobaculum aerophilum (strain ATCC 51768 / IM2 / DSM 7523 / JCM 9630 / NBRC 100827)
7 reactions and 7 genes.
The model assigns no subsystems; reactions are grouped by the KEGG pathway of their KEGG reaction, so a group may be only a fragment of its pathway. Arrows are two-way because the pipeline did not curate directions.

1. Thiamin hydrolase (MNXR59331_i), EC 3.5.99.2
   H2O + Thiamine <=> H(+) + 4-amino-5-hydroxymethyl-2-methylpyrimidine + 5-(2-hydroxyethyl)-4-methylthiazole  (intracellular)
   Genes: tenA [PAE0170]
   KEGG R02133

2. R03472 (MNXR15334_i)
   4-amino-5-hydroxymethyl-2-methylpyrimidine <=> 5-amino-1-(5-phosphonato-D-ribosyl)imidazol-3-ium  (intracellular)
   Genes: thiC [PAE0333]
   KEGG R03472

3. ATP:4-amino-5-hydroxymethyl-2-methylpyrimidine 5-phosphotransferase (MNXR2985_i), EC 2.7.1.49
   H(+) + ADP + 4-amino-2-methyl-5-phosphonatomethylpyrimidine(2-) <=> ATP + 4-amino-5-hydroxymethyl-2-methylpyrimidine  (intracellular)
   Genes: PAE_RS08475 [PAE2535]
   KEGG R03471

4. R07461 (MNXR17315_i)
   [Enzyme]-S-sulfanylcysteine + C15813 <=> C15814  (intracellular)
   Genes: thiI [PAE3421]
   KEGG R07461

5. ATP:4-amino-2-methyl-5-phosphomethylpyrimidine phosphotransferase (MNXR55840_i), EC 2.7.4.7
   2-Methyl-4-amino-5-hydroxymethylpyrimidine diphosphate + ADP <=> ATP + 4-amino-2-methyl-5-phosphonatomethylpyrimidine(2-)  (intracellular)
   Genes: PAE_RS08475 [PAE2535]
   KEGG R04509

6. Thiamin diphosphate phosphohydrolase (MNXR55934_i), EC 3.6.1.15
   H2O + Thiamine diphosphate <=> H(+) + thiamine(1+) monophosphate(2-) + phosphate  (intracellular)
   Genes: PAE_RS11235 [PAE3292] or PAE_RS03360 [PAE1022] or PAE_RS13945 [PAE1024]
   KEGG R00615

7. ATP:thiamin-phosphate phosphotransferase (MNXR55959_i), EC 2.7.4.16
   ATP + thiamine(1+) monophosphate(2-) <=> ADP + Thiamine diphosphate  (intracellular)
   Genes: PAE_RS03360 [PAE1022] or PAE_RS13945 [PAE1024] or PAE_RS11235 [PAE3292]
   KEGG R00617

Genes: PAE_RS11235, PAE_RS03360, PAE_RS13945, tenA, thiI, thiC, PAE_RS08475